Nucleotide interconversion in Lactobacillus pentosus KCA1
Subsystem of AGORA2 Lactobacillus pentosus KCA1, a genome-scale metabolic model of Lactobacillus pentosus KCA1, version 2.01. It holds 67 reactions and 37 genes.
Reactions are grouped by the subsystem they have in other AGORA2 strains.

1. 2,3-Cyclic UMP 3-nucleotidohydrolase, EC 3.1.4.16
   2,3-cyclic UMP(1-) + H2O → 3-UMP(2-) + H+  (cytoplasm)
   Genes: g.24585.CDS.2501

2. 2,3-Cyclic CMP 3-nucleotidohydrolase, EC 3.1.4.16
   2,3-Cyclic CMP + H2O → 3-cmp + H+  (cytoplasm)
   Genes: g.24585.CDS.2501

3. 2,3-Cyclic AMP 3-nucleotidohydrolase, EC 3.1.4.16
   2,3-Cyclic AMP + H2O → 3-AMP(2-) + H+  (cytoplasm)
   Genes: g.24585.CDS.2501

4. 2,3-Cyclic GMP 3-nucleotidohydrolase, EC 3.1.4.16
   2,3-Cyclic GMP + H2O → 3-GMP + H+  (cytoplasm)
   Genes: g.24585.CDS.2501

5. adenine deaminase, EC 3.5.4.2
   Adenine + H2O + H+ → Hypoxanthine + Ammonium  (cytoplasm)
   Genes: g.24585.CDS.2429

6. Adenylate Kinase, EC 2.7.4.3
   AMP + ATP ⇌ 2 ADP  (cytoplasm)
   Genes: 1136177.4.448_17.peg

7. Adentylate Kinase (GTP), EC 2.7.4.10, 2.7.4.4
   AMP + GTP ⇌ ADP + GDP  (cytoplasm)
   Genes: 1136177.4.448_17.peg

8. Adenosine Kinase, EC 2.7.1.20, 2.7.1.74
   Adenosine + ATP → ADP + AMP + H+  (cytoplasm)
   Genes: g.24585.CDS.886

9. ADPribose Diphosphatase, EC 3.6.1.13
   ADPribose + H2O → AMP + 2 H+ + alpha-D-Ribose 5-phosphate  (cytoplasm)
   Genes: g.24585.CDS.2067 or g.24585.CDS.979

10. Adenylyl-Selenate Kinase, EC 2.7.1.25
   Adenylylselenate + ATP → 3-Phosphoadenylylselenate + ADP + H+  (cytoplasm)
   Genes: 1136177.4.peg.786

11. Adenylyl-Sulfate Kinase, EC 2.7.1.25
   5-adenylyl sulfate(2-) + ATP → ADP + H+ + Phosphoadenosine phosphosulfate  (cytoplasm)
   Genes: 1136177.4.786.peg

12. 3, 5-Bisphosphate Nucleotidase, EC 3.1.3.7, 3.1.3.97
   H2O + adenosine 3,5-bismonophosphate(4-) → AMP + phosphate  (cytoplasm)

13. ATPcytidine 5-Phosphotransferase, EC 2.7.1.213, 2.7.1.48
   ATP + Cytidine → ADP + CMP + H+  (cytoplasm)
   Genes: g.24585.CDS.1737

14. cytidine kinase (GTP), EC 2.7.1.213, 2.7.1.48
   Cytidine + GTP → CMP + GDP + H+  (cytoplasm)
   Genes: g.24585.CDS.1737

15. Cytidylate Kinase (CMP), EC 2.7.4.14, 2.7.4.25
   ATP + CMP ⇌ ADP + CDP  (cytoplasm)
   Genes: g.24585.CDS.1003

16. adenylate kinase (CTP)
   AMP + CTP ⇌ ADP + CDP  (cytoplasm)
   Genes: 1136177.4.448_17.peg

17. Nucleoside-Diphosphate Kinase (ATP:CDP), EC 2.7.4.6
   ATP + CDP ⇌ ADP + CTP  (cytoplasm)
   Genes: g.24585.CDS.1751

18. ribonucleoside-triphosphate reductase (CTP), EC 1.17.4.2
   CTP + Reduced thioredoxin → dCTP + H2O + Oxidized thioredoxin  (cytoplasm)
   Genes: g.24585.CDS.2844

19. adenylate kinase (dCTP)
   AMP + dCTP ⇌ ADP + dCDP  (cytoplasm)
   Genes: 1136177.4.448_17.peg

20. Cytidylate Kinase (dCMP), EC 2.7.4.13, 2.7.4.14, 2.7.4.25
   ATP + dCMP ⇌ ADP + dCDP  (cytoplasm)
   Genes: g.24585.CDS.1003

21. Nucleoside-Diphosphate Kinase (ATP:dCDP), EC 2.7.4.6
   ATP + dCDP ⇌ ADP + dCTP  (cytoplasm)
   Genes: g.24585.CDS.1751

22. Ribonucleoside-Diphosphate Reductase (CDP), EC 1.17.4.1
   CDP + Reduced thioredoxin → dCDP + H2O + Oxidized thioredoxin  (cytoplasm)
   Genes: g.24585.CDS.459 and g.24585.CDS.2790 and g.24585.CDS.127

23. Deoxyadenosine Kinase, EC 2.7.1.145, 2.7.1.74, 2.7.1.76
   ATP + 2-deoxyadenosine → ADP + dAMP(2-) + H+  (cytoplasm)
   Genes: (g.24585.CDS.311 or g.24585.CDS.731) and (g.24585.CDS.311 or g.24585.CDS.731)

24. ATP:AMP Phosphotransferase Ec:2.7.4.11
   ATP + dAMP(2-) ⇌ ADP + dADP  (cytoplasm)
   Genes: g.24585.CDS.488

25. adenylate kinase (dATP)
   AMP + dATP ⇌ ADP + dADP  (cytoplasm)
   Genes: 1136177.4.448_17.peg

26. guanylate kinase (GMPdATP), EC 2.7.4.8
   dATP + GMP ⇌ dADP + GDP  (cytoplasm)
   Genes: g.24585.CDS.1106 or g.24585.CDS.891

27. Nucleoside-Diphosphate Kinase (ATP:dADP), EC 2.7.4.6
   ATP + dADP ⇌ ADP + dATP  (cytoplasm)
   Genes: g.24585.CDS.1751

28. Deoxyuridine Kinase (ATP:Deoxyuridine), EC 2.7.1.145, 2.7.1.21
   ATP + Deoxyuridine → ADP + dUMP + H+  (cytoplasm)
   Genes: g.24585.CDS.1444

29. Thymidylate Synthase, EC 2.1.1.45
   dUMP + 5,10-Methylenetetrahydrofolate → 7,8-Dihydrofolate + dTMP  (cytoplasm)
   Genes: 1136177.4.1231_20.peg

30. DTMP Kinase, EC 2.7.4.12, 2.7.4.13, 2.7.4.9
   ATP + dTMP → ADP + dTDP  (cytoplasm)
   Genes: g.24585.CDS.566

31. adenylate kinase (dTTP)
   AMP + dTTP ⇌ ADP + dTDP  (cytoplasm)
   Genes: 1136177.4.448_17.peg

32. Nucleoside-Diphosphate Kinase (ATP:dTDP), EC 2.7.4.6
   ATP + dTDP ⇌ ADP + dTTP  (cytoplasm)
   Genes: g.24585.CDS.1751

33. ATP:dUMP Phosphotransferase, EC 3.2.1.18
   ATP + dUMP ⇌ ADP + dUDP  (cytoplasm)
   Genes: g.24585.CDS.1470 or g.24585.CDS.891 or g.24585.CDS.1106

34. adenylate kinase (dUTP)
   AMP + dUTP ⇌ ADP + dUDP  (cytoplasm)
   Genes: 1136177.4.448_17.peg

35. Nucleoside-Diphosphate Kinase (ATP:dUDP), EC 2.7.4.6
   ATP + dUDP ⇌ ADP + dUTP  (cytoplasm)
   Genes: g.24585.CDS.1751

36. Guanosine ribohydrolase, EC 3.2.2.1
   Guanosine + H2O → Guanine + D-ribose  (cytoplasm)
   Genes: g.24585.CDS.2778 or g.24585.CDS.2838

37. Inosine hydrolase, EC 3.2.2.8
   H2O + Inosine → Hypoxanthine + D-ribose  (cytoplasm)
   Genes: g.24585.CDS.2838 or g.24585.CDS.2778

38. Nucleoside-Diphosphate Kinase (ATP:GDP), EC 2.7.4.6
   ATP + GDP ⇌ ADP + GTP  (cytoplasm)
   Genes: g.24585.CDS.1751

39. Nucleoside-Diphosphate Kinase (ATP:UDP), EC 2.7.4.6
   ATP + UDP ⇌ ADP + UTP  (cytoplasm)
   Genes: 1136177.4.1693_16.peg

40. CTP Synthase (NH3), EC 6.3.4.2
   ATP + Ammonium + UTP → ADP + CTP + 2 H+ + phosphate  (cytoplasm)
   Genes: g.24585.CDS.2407 or g.24585.CDS.700

41. UTPcytidine 5-phosphotransferase, EC 2.7.1.48
   Cytidine + UTP → CMP + H+ + UDP  (cytoplasm)
   Genes: g.24585.CDS.1737

42. ribonucleoside-triphosphate reductase (UTP), EC 1.17.4.2
   Reduced thioredoxin + UTP → dUTP + H2O + Oxidized thioredoxin  (cytoplasm)
   Genes: g.24585.CDS.2844

43. Uridine triphosphate:AMP phosphotransferase, EC 2.7.4.10
   AMP + UTP ⇌ ADP + UDP  (cytoplasm)
   Genes: 1136177.4.448_17.peg

44. 3, 5-Cyclic-Nucleotide Phosphodiesterase, EC 3.1.4.17, 3.1.4.53
   3,5-cyclic AMP(1-) + H2O → AMP + H+  (cytoplasm)
   Genes: g.24585.CDS.2162

45. 3, 5-Cyclic-Nucleotide Phosphodiesterase, EC 3.1.4.17, 3.1.4.35
   3,5-cyclic GMP(1-) + H2O → GMP + H+  (cytoplasm)
   Genes: g.24585.CDS.2162

46. Guanylate Kinase (GMP:ATP), EC 2.7.4.8
   ATP + GMP ⇌ ADP + GDP  (cytoplasm)
   Genes: g.24585.CDS.1106 or g.24585.CDS.891 or g.24585.CDS.891 or g.24585.CDS.1106

47. GMP Reductase, EC 1.7.1.7
   GMP + 2 H+ + NADPH → IMP + NADP+ + Ammonium  (cytoplasm)
   Genes: 1136177.4.2649.peg

48. Adenylosuccinate Synthase, EC 6.3.4.4
   L-aspartate + GTP + IMP → N6-(1,2-Dicarboxyethyl)-AMP + GDP + 2 H+ + phosphate  (cytoplasm)
   Genes: 1136177.4.2648.peg

49. IMP Dehydrogenase, EC 1.1.1.205
   H2O + IMP + NAD+ → H+ + NADH + Xanthosine 5-phosphate  (cytoplasm)
   Genes: 1136177.4.333_21.peg

50. GMP Synthase, EC 6.3.5.2
   ATP + L-glutamine + H2O + Xanthosine 5-phosphate → AMP + L-glutamate + GMP + 2 H+ + Diphosphate  (cytoplasm)
   Genes: 1136177.4.2587_17.peg

51. Ribonucleoside-Diphosphate Reductase (ADP), EC 1.17.4.1
   ADP + Reduced thioredoxin → dADP + H2O + Oxidized thioredoxin  (cytoplasm)
   Genes: g.24585.CDS.127 and g.24585.CDS.2790 and g.24585.CDS.459

52. Ribonucleoside-Diphosphate Reductase (GDP), EC 1.17.4.1
   GDP + Reduced thioredoxin → dGDP + H2O + Oxidized thioredoxin  (cytoplasm)
   Genes: g.24585.CDS.459 and g.24585.CDS.127 and g.24585.CDS.2790

53. adenylate kinase (dGTP)
   AMP + dGTP ⇌ ADP + dGDP  (cytoplasm)
   Genes: 1136177.4.448_17.peg

54. Deoxyguanylate Kinase (dGMP:ATP), EC 2.7.4.12, 2.7.4.13, 2.7.4.8
   ATP + dGMP ⇌ ADP + dGDP  (cytoplasm)
   Genes: g.24585.CDS.891 or g.24585.CDS.1106 or g.24585.CDS.1106 or g.24585.CDS.891

55. Nucleoside-Diphosphate Kinase (ATP:dGDP), EC 2.7.4.6
   ATP + dGDP ⇌ ADP + dGTP  (cytoplasm)
   Genes: g.24585.CDS.1751

56. Nucleoside triphosphate tripolyhydrolase, EC 3.1.5.1
   dGTP + H2O → Deoxyguanosine + triphosphate(5-)  (cytoplasm)
   Genes: g.24585.CDS.2764

57. ATP:Deoxyguanosine 5-Phosphotransferase, EC 2.7.1.113
   ATP + Deoxyguanosine → ADP + dGMP + H+  (cytoplasm)
   Genes: ((g.24585.CDS.731 or g.24585.CDS.311) and (g.24585.CDS.311 or g.24585.CDS.731)) or g.24585.CDS.311 or g.24585.CDS.731

58. adenylate kinase (Inorganic triphosphate), EC 2.7.4.3
   AMP + triphosphate(5-) ⇌ ADP + Diphosphate  (cytoplasm)
   Genes: g.24585.CDS.488

59. Ribonucleoside-Diphosphate Reductase (UDP), EC 1.17.4.1
   Reduced thioredoxin + UDP → dUDP + H2O + Oxidized thioredoxin  (cytoplasm)
   Genes: g.24585.CDS.459 and g.24585.CDS.2790 and g.24585.CDS.127

60. ribonucleoside-triphosphate reductase (ATP), EC 1.17.4.2
   ATP + Reduced thioredoxin → dATP + H2O + Oxidized thioredoxin  (cytoplasm)
   Genes: g.24585.CDS.2844

61. ribonucleoside-triphosphate reductase (GTP), EC 1.17.4.2
   GTP + Reduced thioredoxin → dGTP + H2O + Oxidized thioredoxin  (cytoplasm)
   Genes: g.24585.CDS.2844

62. Thymidine Kinase (ATP:Thymidine), EC 2.7.1.145, 2.7.1.21
   ATP + Thymidine → ADP + dTMP + H+  (cytoplasm)
   Genes: g.24585.CDS.1444

63. UMP Kinase, EC 2.7.4.14, 2.7.4.22, 2.7.4.4
   ATP + UMP ⇌ ADP + UDP  (cytoplasm)
   Genes: 1136177.4.peg.1364

64. Guanosine Aminohydrolase, EC 3.5.4.15
   Guanosine + H2O + H+ ⇌ Ammonium + xanthosine  (cytoplasm)
   Genes: g.24585.CDS.2323

65. Xanthosine hydrolase, EC 3.2.2.8
   H2O + xanthosine → D-ribose + Xanthine  (cytoplasm)
   Genes: g.24585.CDS.2778 or g.24585.CDS.2838

66. ITPcytidine 5-phosphotransferase, EC 2.7.4.14
   Cytidine + ITP(3-) → CMP + H+ + IDP(3-)  (cytoplasm)
   Genes: g.24585.CDS.1003

67. Nucleoside-Diphosphate Kinase (ATP:IDP), EC 2.7.4.6
   ATP + IDP(3-) ⇌ ADP + ITP(3-)  (cytoplasm)
   Genes: g.24585.CDS.1751